NADH dehydrogenase in Thermogutta terrifontis R1

Genome GCF_002277955.1 (Planctomycetota); 14 of 15 orthologous groups present.

- NuoB, NADH:ubiquinone oxidoreductase 20 kD subunit (chain B) or related Fe-S oxidoreductase (COG0377; EC 7.1.1.2): THTE_RS02690 (WP_237260186.1, 205 aa), THTE_RS17070 (WP_095416577.1, 201 aa)
  a ubiquinone + NADH + 5 H(+)(in) = a ubiquinol + NAD(+) + 4 H(+)(out)
- NuoD, NADH:ubiquinone oxidoreductase 49 kD subunit (chain D) (COG0649; EC 7.1.1.2): THTE_RS02700 (WP_095413991.1, 406 aa), THTE_RS06390 (WP_207651795.1, 401 aa)
  a ubiquinone + NADH + 5 H(+)(in) = a ubiquinol + NAD(+) + 4 H(+)(out)
- NuoK, NADH:ubiquinone oxidoreductase subunit 11 or 4L (chain K) (COG0713; EC 7.1.1.2): THTE_RS02735 (WP_095413997.1, 149 aa), THTE_RS06405 (WP_095416797.1, 116 aa)
  a ubiquinone + NADH + 5 H(+)(in) = a ubiquinol + NAD(+) + 4 H(+)(out)
- NuoA, NADH:ubiquinone oxidoreductase subunit 3 (chain A) (COG0838; EC 7.1.1.2): THTE_RS02685 (WP_095413989.1, 172 aa), THTE_RS06380 (WP_095414647.1, 216 aa)
  a ubiquinone + NADH + 5 H(+)(in) = a ubiquinol + NAD(+) + 4 H(+)(out)
- NuoJ, NADH:ubiquinone oxidoreductase subunit 6 (chain J) (COG0839; EC 7.1.1.2): THTE_RS02730 (WP_095413996.1, 255 aa), THTE_RS06400 (WP_157731844.1, 196 aa)
  a ubiquinone + NADH + 5 H(+)(in) = a ubiquinol + NAD(+) + 4 H(+)(out)
- NuoC, NADH:ubiquinone oxidoreductase 27 kD subunit (chain C) (COG0852; EC 7.1.1.2): THTE_RS02695 (WP_095413990.1, 165 aa), THTE_RS06385 (WP_095414648.1, 176 aa)
  a ubiquinone + NADH + 5 H(+)(in) = a ubiquinol + NAD(+) + 4 H(+)(out)
- NuoH, NADH:ubiquinone oxidoreductase subunit 1 (chain H) (COG1005; EC 7.1.1.2): THTE_RS02720 (WP_237260188.1, 427 aa), THTE_RS06395 (WP_095414649.1, 389 aa)
  a ubiquinone + NADH + 5 H(+)(in) = a ubiquinol + NAD(+) + 4 H(+)(out)
- NuoN, NADH:ubiquinone oxidoreductase subunit 2 (chain N) (COG1007; EC 7.1.1.2): THTE_RS02750 (WP_095414000.1, 533 aa), THTE_RS06420 (WP_095414653.1, 523 aa)
  a ubiquinone + NADH + 5 H(+)(in) = a ubiquinol + NAD(+) + 4 H(+)(out)
- NuoM, NADH:ubiquinone oxidoreductase subunit 4 (chain M) (COG1008; EC 7.1.1.2): THTE_RS02745 (WP_095413999.1, 594 aa), THTE_RS06415 (WP_095414652.1, 603 aa)
  a ubiquinone + NADH + 5 H(+)(in) = a ubiquinol + NAD(+) + 4 H(+)(out)
- NuoL, Membrane H+-translocase/NADH:ubiquinone oxidoreductase subunit 5 (chain L)/Multisubunit Na+/H+ antiporter, MnhA subunit (COG1009; EC 7.1.1.2): THTE_RS02740 (WP_095413998.1, 687 aa), THTE_RS06410 (WP_095414651.1, 771 aa)
  a ubiquinone + NADH + 5 H(+)(in) = a ubiquinol + NAD(+) + 4 H(+)(out)
- NuoG, NADH dehydrogenase/NADH:ubiquinone oxidoreductase 75 kD subunit (chain G) (COG1034; EC 7.1.1.2): THTE_RS02715 (WP_095413994.1, 545 aa), THTE_RS12105 (WP_095415681.1, 548 aa)
  a ubiquinone + NADH + 5 H(+)(in) = a ubiquinol + NAD(+) + 4 H(+)(out)
- NuoI, Formate hydrogenlyase subunit 6/NADH:ubiquinone oxidoreductase 23 kD subunit (chain I) (COG1143; EC 7.1.1.2): THTE_RS01470 (WP_095413764.1, 546 aa), THTE_RS02725 (WP_095413995.1, 189 aa), THTE_RS05715 (WP_168175791.1, 638 aa), THTE_RS06365 (WP_095414644.1, 186 aa), THTE_RS15160 (WP_207651728.1, 727 aa), THTE_RS16105 (WP_095416397.1, 1192 aa)
  a ubiquinone + NADH + 5 H(+)(in) = a ubiquinol + NAD(+) + 4 H(+)(out)
- NuoF, NADH:ubiquinone oxidoreductase, NADH-binding 51 kD subunit (chain F) (COG1894; EC 7.1.1.2): THTE_RS02710 (WP_095413993.1, 461 aa), THTE_RS11255 (WP_095415531.1, 1049 aa), THTE_RS12110 (WP_095415682.1, 849 aa), THTE_RS15160 (WP_207651728.1, 727 aa)
  a ubiquinone + NADH + 5 H(+)(in) = a ubiquinol + NAD(+) + 4 H(+)(out)
- NuoE, NADH:ubiquinone oxidoreductase 24 kD subunit (chain E) (COG1905; EC 7.1.1.2): THTE_RS02705 (WP_237260187.1, 172 aa), THTE_RS11255 (WP_095415531.1, 1049 aa), THTE_RS11260 (WP_207651699.1, 179 aa), THTE_RS12110 (WP_095415682.1, 849 aa), THTE_RS15170 (WP_095416227.1, 189 aa)
  a ubiquinone + NADH + 5 H(+)(in) = a ubiquinol + NAD(+) + 4 H(+)(out)
Not found in this genome: NDUFA12 (COG3761)
